Organism: Rattus norvegicus (translated from human by orthology)
Evidence: text mining, prediction, high-throughput screens or automatic expansion of pathway diagrams; not curated as such by hand

Text-mined or predicted regulation:
Transcription factors without a cited paper, each regulates transcription of [this gene product]: A0A8I5ZMQ8, E2f4, Egr1, Ets1 [PAZAR, DoRothEA confidence D]; Ep300 [ENCODE-proximal]; Snapc4 [ARACNe-GTEx, ReMap, DoRothEA confidence C]

Target: Prr19
Identifier: D3ZED7